L-phenylalanine degradation in Micromonospora chaiyaphumensis

Class: Amino-acid degradation. Proteins placed by automatic annotation (unreviewed entries).

Other members. Genes: GA0070214_108175 (A0A1C4YG61)
